Organism: Bordetella genomosp. 8. Proteins placed by automatic annotation (unreviewed entries).

Sub-pathway: menaquinol from 1,4-dihydroxy-2-naphthoate
Step 2 of 2: demethylmenaquinone methyltransferase (EC 2.1.1.163); 2-methoxy-6-polyprenyl-1,4-benzoquinol methylase (EC 2.1.1.201). Genes: ubiE (CAL12_25595, A0A1W6YS81)
  a 2-demethylmenaquinol + S-adenosyl-L-methionine = a menaquinol + S-adenosyl-L-homocysteine + H(+) [RHEA:42640]
  a 2-methoxy-6-(all-trans-polyprenyl)benzene-1,4-diol + S-adenosyl-L-methionine = a 5-methoxy-2-methyl-3-(all-trans-polyprenyl)benzene-1,4-diol + S-adenosyl-L-homocysteine + H(+) [RHEA:28286]

Pathway: menaquinone biosynthesis (quinol/quinone metabolism) in Bordetella genomosp. 8.
